3-deoxy-D-manno-octulosonate biosynthesis in Rheinheimera mesophila

Class: Carbohydrate biosynthesis. Proteins placed by automatic annotation (unreviewed entries).

Sub-pathway: 3-deoxy-D-manno-octulosonate from D-ribulose 5-phosphate
Step 2 of 3: 3-deoxy-8-phosphooctulonate synthase (EC 2.5.1.55). Genes: kdsA (EIK76_08560, A0A3P3QIH5)
  D-arabinose 5-phosphate + phosphoenolpyruvate + H2O = 3-deoxy-alpha-D-manno-2-octulosonate-8-phosphate + phosphate [RHEA:14053]
